Cell wall organisation > lignin > monolignol biosynthesis > ferulate 5-hydroxylase (F5H)
Capsicum annuum, MapMan bin assignment (PLAZA 5.0)

Identifier: 21.6.1.6
Parent bin: Cell wall organisation > lignin > monolignol biosynthesis

Genes assigned to this bin (1):
- CAN.G358.6
